A KEGG organism pathway
Organism: Pontibacter actiniarum (Prokaryotes > Bacteria > Bacteroidota > Pontibacter)
The steps and any description are KEGG's general ones. This genome's genes are matched to them by orthology.
Only part of this genome's gene assignments is listed here.

## Reactions
* L-Asparagine => L-Aspartate. L-Asparagine + H2O <=> L-Aspartate + Ammonia (R00485, EC 3.5.1.1). Catalysed by L-asparaginase: CA264_03920; L-asparaginase / beta-aspartyl-peptidase: CA264_04165, CA264_05825, CA264_20335.
* 3-Cyano-L-alanine => gamma-Glutamyl-beta-cyanoalanine. 3-Cyano-L-alanine + L-Glutamate <=> gamma-Glutamyl-beta-cyanoalanine + H2O (R03970, EC 2.3.2.2). Catalysed by gamma-glutamyltranspeptidase / glutathione hydrolase: CA264_03420, CA264_13180.
* 3-Aminopropiononitrile => gamma-Glutamyl-beta-aminopropiononitrile. 3-Aminopropiononitrile + L-Glutamate <=> gamma-Glutamyl-beta-aminopropiononitrile + H2O (R03971, EC 2.3.2.2). Catalysed by gamma-glutamyltranspeptidase / glutathione hydrolase: CA264_03420, CA264_13180.
* Dhurrin => (S)-4-Hydroxymandelonitrile. Dhurrin + H2O <=> (S)-4-Hydroxymandelonitrile + beta-D-Glucose (R10035, EC 3.2.1.21). Catalysed by beta-glucosidase: CA264_12545, CA264_13970.
* Glycine <=> L-Serine. 5,10-Methylenetetrahydrofolate + Glycine + H2O <=> Tetrahydrofolate + L-Serine (R00945, EC 2.1.2.1). Catalysed by glycine hydroxymethyltransferase: glyA (CA264_17045).
* Prunasin => Mandelonitrile. Prunasin + H2O <=> Mandelonitrile + D-Glucose (R02558, EC 3.2.1.21). Catalysed by beta-glucosidase: CA264_12545, CA264_13970.
* Amygdalin => Prunasin. Prunasin + D-Glucose <=> Amygdalin + H2O (R02985, EC 3.2.1.21). Catalysed by beta-glucosidase: CA264_12545, CA264_13970.
* Lotaustralin => (2R)-2-Hydroxy-2-methylbutanenitrile. Lotaustralin + H2O <=> (2R)-2-Hydroxy-2-methylbutanenitrile + beta-D-Glucose (R10039, EC 3.2.1.21). Catalysed by beta-glucosidase: CA264_12545, CA264_13970.
* Linamarin => Acetone cyanohydrin. Linamarin + H2O <=> Acetone cyanohydrin + beta-D-Glucose (R10040, EC 3.2.1.21). Catalysed by beta-glucosidase: CA264_12545, CA264_13970.

The pathway described above: Cyanoamino acid metabolism - Pontibacter actiniarum
KEGG pathway pact00460
Class: Metabolism > Metabolism of other amino acids
